Organism: Homo sapiens
Evidence: text mining, prediction, high-throughput screens or automatic expansion of pathway diagrams; not curated as such by hand

Text-mined or predicted regulation:
- Transcription factors without a cited paper, each regulates transcription of [this gene product]: CTCF, EGR1, PRDM14 [PAZAR, DoRothEA confidence D]; SETDB1, SIX5, TRIM28 [ENCODE-proximal]

Target: ZNF436-AS1
Identifier: Q8NC38
Protein name: Putative uncharacterized protein ZNF436-AS1